# RNA degradation - Methanoculleus marisnigri
KEGG pathway mem03018
Organism: Methanoculleus marisnigri (Prokaryotes > Archaea > Methanobacteriota > Methanoculleus)
The steps and any description are KEGG's general ones. This genome's genes are matched to them by orthology.
Class: Genetic Information Processing > Folding, sorting and degradation

The correct processing, quality control and turnover of cellular RNA molecules are critical to many aspects in the expression of genetic information. In eukaryotes, two major pathways of mRNA decay exist and both pathways are initiated by poly(A) shortening of the mRNA. In the 5' to 3' pathway, this is followed by decapping which then permits the 5' to 3' exonucleolytic degradation of transcripts. In the 3' to 5' pathway, the exosome, a large multisubunit complex, plays a key role. The exosome exists in archaeal cells, too. In bacteria, endoribonuclease E, a key enzyme involved in RNA decay and processing, organizes a protein complex called degradosome. RNase E or R interacts with the phosphate-dependent exoribonuclease polynucleotide phosphorylase, DEAD-box helicases, and additional factors in the RNA-degrading complex.

## Genes
- Memar_1809: enolase [K01689; EC 4.2.1.11]
- Memar_0763: enolase [K01689; EC 4.2.1.11]
- Memar_2281: ribonuclease II [K12573; EC 3.1.13.1]
- Memar_1760: DEAD/DEAH box helicase domain protein [K05592; EC 5.6.2.7]
- Memar_1439: ATP-dependent DNA helicase RecQ [K03654; EC 5.6.2.4]
- Memar_1318: ATP-dependent DNA helicase, RecQ family [K03654; EC 5.6.2.4]
- Memar_1815: beta-lactamase domain protein [K12574; EC 3.1.-.-]
- Memar_0927: 6-phosphofructokinase [K00850; EC 2.7.1.11]
- Memar_1061: chaperone protein DnaK [K04043]
